7-cyano-7-deazaguanine biosynthesis in Candidatus Magnetobacterium bavaricum

Class: Purine metabolism. Proteins placed by automatic annotation (unreviewed entries).

Member: 6-carboxytetrahydropterin synthase (EC 4.1.2.50). Genes: MBAV_003044 (A0A0F3GSH2)
  7,8-dihydroneopterin 3'-triphosphate + H2O = 6-carboxy-5,6,7,8-tetrahydropterin + triphosphate + acetaldehyde + 2 H(+) [RHEA:27966]
Member: 7-carboxy-7-deazaguanine synthase (EC 4.3.99.3). Genes: queE (MBAV_005646, A0A0F3GJQ7), queE (MBAV_000256, A0A0F3H057)
  6-carboxy-5,6,7,8-tetrahydropterin + H(+) = 7-carboxy-7-carbaguanine + NH4(+) [RHEA:27974]
Member: 7-cyano-7-deazaguanine synthase (EC 6.3.4.20). Genes: queC (MBAV_005468, A0A0F3GKJ3), queC (MBAV_000555, A0A0F3GZG8)
  7-carboxy-7-carbaguanine + NH4(+) + 2 ATP = 7-cyano-7-carbaguanine + 2 AMP + 2 diphosphate + 2 H(+) [RHEA:27982]
